Biotin biosynthesis in Pseudoduganella aquatica

Class: Cofactor biosynthesis. Proteins placed by automatic annotation (unreviewed entries).

Sub-pathway: 7,8-diaminononanoate from 8-amino-7-oxononanoate (SAM route)
Step 1 of 1: adenosylmethionine--8-amino-7-oxononanoate transaminase (EC 2.6.1.62). Genes: bioA (GTP77_01275, A0A7X4H8P5)
  (8S)-8-amino-7-oxononanoate + S-adenosyl-L-methionine = S-adenosyl-4-methylsulfanyl-2-oxobutanoate + (7R,8S)-7,8-diammoniononanoate [RHEA:16861]

Sub-pathway: biotin from 7,8-diaminononanoate
Step 1 of 2: dethiobiotin synthase (EC 6.3.3.3). Genes: bioD (GTP77_01265, A0A7X4H906)
  (7R,8S)-7,8-diammoniononanoate + CO2 + ATP = (4R,5S)-dethiobiotin + ADP + phosphate + 3 H(+) [RHEA:15805]
Step 2 of 2: biotin synthase (EC 2.8.1.6). Genes: bioB (GTP77_01260, A0A7X4H832)
  (4R,5S)-dethiobiotin + (sulfur carrier)-SH + 2 reduced [2Fe-2S]-[ferredoxin] + 2 S-adenosyl-L-methionine = (sulfur carrier)-H + biotin + 2 5'-deoxyadenosine + 2 L-methionine + 2 oxidized [2Fe-2S]-[ferredoxin] [RHEA:22060]

Not placed at a step:
Member: malonyl-[acyl-carrier protein] O-methyltransferase (EC 2.1.1.197). Genes: bioC (GTP77_07885, A0A7X4KLL5)
  malonyl-[ACP] + S-adenosyl-L-methionine = malonyl-[ACP] methyl ester + S-adenosyl-L-homocysteine [RHEA:17105]
Member: 8-amino-7-oxononanoate synthase (EC 2.3.1.47). Genes: bioF (GTP77_01270, A0A7X4H755)
  6-carboxyhexanoyl-[ACP] + L-alanine + H(+) = (8S)-8-amino-7-oxononanoate + holo-[ACP] + CO2 [RHEA:42288]
